Pathway: Valine, leucine and isoleucine degradation - Candidatus Hepatoplasma crinochetorum
KEGG pathway hcr00280
Organism: Candidatus Hepatoplasma crinochetorum (Prokaryotes > Bacteria > Mycoplasmatota > Hepatoplasma)
Projected from a reference pathway through KEGG orthologs, so not all of it need apply to this organism.
Class: Metabolism > Amino acid metabolism

## Reactions
4-Methyl-2-oxopentanoate + Thiamin diphosphate => 3-Methyl-1-hydroxybutyl-ThPP. 4-Methyl-2-oxopentanoate + Thiamin diphosphate <=> 3-Methyl-1-hydroxybutyl-ThPP + CO2 (R07601, EC 1.2.4.4). Catalysed by 2-oxoisovalerate dehydrogenase E1 component: X271_00357.
3-Methyl-1-hydroxybutyl-ThPP + Enzyme N6-(lipoyl)lysine <=> [Dihydrolipoyllysine-residue (2-methylpropanoyl)transferase] S-(3-methylbutanoyl)dihydrolipoyllysine + Thiamin diphosphate (R07602, EC 1.2.4.4). Catalysed by 2-oxoisovalerate dehydrogenase E1 component: X271_00357.
Enzyme N6-(dihydrolipoyl)lysine => Enzyme N6-(lipoyl)lysine. Enzyme N6-(dihydrolipoyl)lysine + NAD+ <=> Enzyme N6-(lipoyl)lysine + NADH + H+ (R07618, EC 1.8.1.4). Catalysed by dihydrolipoyl dehydrogenase: X271_00358.
3-Methyl-2-oxobutanoic acid + Thiamin diphosphate => 2-Methyl-1-hydroxypropyl-ThPP. 3-Methyl-2-oxobutanoic acid + Thiamin diphosphate <=> 2-Methyl-1-hydroxypropyl-ThPP + CO2 (R07599, EC 1.2.4.4). Catalysed by 2-oxoisovalerate dehydrogenase E1 component: X271_00357.
2-Methyl-1-hydroxypropyl-ThPP + Enzyme N6-(lipoyl)lysine <=> [Dihydrolipoyllysine-residue (2-methylpropanoyl)transferase] S-(2-methylpropanoyl)dihydrolipoyllysine + Thiamin diphosphate (R07600, EC 1.2.4.4). Catalysed by 2-oxoisovalerate dehydrogenase E1 component: X271_00357.
(S)-3-Methyl-2-oxopentanoic acid + Thiamin diphosphate => 2-Methyl-1-hydroxybutyl-ThPP. (S)-3-Methyl-2-oxopentanoic acid + Thiamin diphosphate <=> 2-Methyl-1-hydroxybutyl-ThPP + CO2 (R07603, EC 1.2.4.4). Catalysed by 2-oxoisovalerate dehydrogenase E1 component: X271_00357.
Enzyme N6-(lipoyl)lysine + 2-Methyl-1-hydroxybutyl-ThPP => [Dihydrolipoyllysine-residue (2-methylpropanoyl)transferase] S-(2-methylbutanoyl)dihydrolipoyllysine + Thiamin diphosphate. 2-Methyl-1-hydroxybutyl-ThPP + Enzyme N6-(lipoyl)lysine <=> [Dihydrolipoyllysine-residue (2-methylpropanoyl)transferase] S-(2-methylbutanoyl)dihydrolipoyllysine + Thiamin diphosphate (R07604, EC 1.2.4.4). Catalysed by 2-oxoisovalerate dehydrogenase E1 component: X271_00357.
